Pyrimidine degradation in Terrisporobacter hibernicus MCA3

Genome GCF_020809405.1 (Clostridia); 5 of 7 orthologous groups present.

- RidA, Enamine deaminase RidA (COG0251; EC 3.5.99.10): JW646_RS10175 (WP_074920317.1, 114 aa), JW646_RS12960 (WP_018591515.1, 127 aa)
  (1) 2-iminobutanoate + H2O = 2-oxobutanoate + NH4(+). (2) 2-iminopropanoate + H2O = pyruvate + NH4(+)
- NfnB, Malonic semialdehyde reductase (COG0778; EC 1.1.1.298): JW646_RS00335 (WP_074917290.1, 168 aa), JW646_RS00545 (WP_074917348.1, 212 aa), JW646_RS01590 (WP_148557482.1, 179 aa), JW646_RS02890 (WP_228416540.1, 273 aa), JW646_RS09670 (WP_148558518.1, 286 aa), JW646_RS12270 (WP_228415314.1, 175 aa), JW646_RS19070 (WP_228416024.1, 269 aa), JW646_RS19110 (WP_228416028.1, 171 aa), JW646_RS19445 (WP_228416086.1, 271 aa)
  3-hydroxypropanoate + NADP(+) = 3-oxopropanoate + NADPH + H(+)
- YdfG, 3-hydroxy acid dehydrogenase (COG4221; 1.1.1.298;EC 1.1.1.381): JW646_RS00360 (WP_148557664.1, 86 aa)
  3-hydroxypropanoate + NADP(+) = 3-oxopropanoate + NADPH + H(+); L-allo-threonine + NADP(+) = aminoacetone + CO2 + NADPH
- RutF, NADH-flavin reductase (COG1853; EC 1.5.1.42): JW646_RS00555 (WP_148557642.1, 163 aa), JW646_RS01595 (WP_228416328.1, 177 aa)
  FMNH2 + NAD(+) = FMN + NADH + 2 H(+)
- UraA, Xanthine/uracil permease (COG2233): JW646_RS07580 (WP_148557058.1, 448 aa), JW646_RS14280 (WP_074915250.1, 412 aa)
Not found in this genome: SsuD (COG2141), PncA (COG1335)
